Organism: Pantoea ananatis LMG 20103, genome GCF_000025405.2 (Gammaproteobacteria); 8 of 16 orthologous groups of one pathway present.

- RpoA, DNA-directed RNA polymerase, alpha subunit/40 kD subunit (COG0202): PANA_RS18270 (WP_007891688.1, 329 aa)
- RpoB, DNA-directed RNA polymerase, beta subunit/140 kD subunit (COG0085): PANA_RS01160 (WP_013024116.1, 1342 aa)
- RpoC, DNA-directed RNA polymerase, beta' subunit/160 kD subunit (COG0086): PANA_RS01165 (WP_014606966.1, 1407 aa)
- RpoD, DNA-directed RNA polymerase, sigma subunit (sigma70/sigma32) (COG0568): PANA_RS15450 (WP_013026913.1, 330 aa), PANA_RS17205 (WP_013027259.1, 614 aa), PANA_RS18900 (WP_013027559.1, 285 aa)
- RpoE, DNA-directed RNA polymerase specialized sigma subunit, sigma24 family (COG1595): PANA_RS08190 (WP_014606046.1, 185 aa), PANA_RS09720 (WP_013025785.1, 186 aa), PANA_RS09910 (WP_013025822.1, 184 aa), PANA_RS13130 (WP_014594144.1, 183 aa), PANA_RS14720 (WP_006120509.1, 192 aa)
- RpoN, DNA-directed RNA polymerase specialized sigma subunit, sigma54 homolog (COG1508): PANA_RS02220 (WP_013024323.1, 478 aa)
- RpoZ, DNA-directed RNA polymerase, subunit K/omega (COG1758): PANA_RS19995 (WP_003851346.1, 91 aa)
- FliA, DNA-directed RNA polymerase specialized sigma subunit (COG1191): PANA_RS11495 (WP_006118887.1, 240 aa)
Not found in this genome: RpoE (COG3343), RpoEps (COG5503), RpoF (COG1460), RPB5 (COG2012), RPB7 (COG1095), RPB9 (COG1594), RPB11 (COG1761), RPC10 (COG1996)

Pathway or system: RNA polymerase.
